Organism: Coccomyxa subellipsoidea C-169. PlantSEED functional roles with their genes and reactions; genes were assigned by protein similarity to curated Arabidopsis enzymes.

Alpha-galactosidase (EC 3.2.1.22)
  genes: 17318, 16109, 4078, 16143, 27646
  H2O + Melibiose <=> beta-D-Glucose + alpha-D-Galactose

PlantSEED subsystem: Melibiose degradation.
Class: Carbohydrates
MetaCyc pathways covered: melibiose degradation